Organism: Streptococcus pneumoniae TIGR4
Source: SPNE170187Cyc 17.0 (computationally predicted pathway/genome database)

Reaction steps:
1. chorismate => prephenate (EC 5.4.99.5)
   enzyme: chorismate mutase, encoded by SP_1369; located in cytoplasm; evidence: computational, PMID 15189570
2. H+ + prephenate => 2-oxo-3-phenylpropanoate + H2O + CO2 (EC 4.2.1.51)
   enzyme: prephenate dehydratase, encoded by SP_1369; located in cytoplasm
3. 2-oxo-3-phenylpropanoate + L-glutamate => L-phenylalanine + 2-oxoglutarate (EC 2.6.1.57)
   enzyme: aromatic amino acid aminotransferase, encoded by SP_0035; located in cytoplasm

Genes (2): SP_1369, SP_0035

This is the pathway phenylalanine biosynthesis I

Identifier: PHESYN
Pathway class: Phenylalanine Biosynthesis
Part of: superpathway of phenylalanine, tyrosine, and tryptophan biosynthesis
Linked pathways: prephenate -> tyrosine biosynthesis I; chorismate -> chorismate biosynthesis I
Evidence: computational
